Cd79b
Organism: Rattus norvegicus (translated from human by orthology)
Identifier: A0A8J8XPU7

Regulation collected from pathway and interaction resources:
1. Lyn (Tyrosine-protein kinase Lyn) activates Cd79b [HPRD, HPRD-phos, KEGG, NetworKIN, PhosphoNetworks, PhosphoPoint, PhosphoSite, Reactome, SIGNOR, SPIKE, Wang, iPTMnet, phosphoELM; PMID 9531288, 17570479, 8077654, 12453414]
2. A6J6S3 activates Cd79b [HPRD, NetPath, PhosphoPoint, SPIKE, Wang; PMID 12453414, 7538118]
3. Blk acts on Cd79b [HPRD, NetPath, PhosphoPoint, Reactome, Wang, iPTMnet; PMID 7592958, 1506682]
4. Fyn activates Cd79b [HPRD, HPRD-phos, PhosphoNetworks, PhosphoPoint, PhosphoSite, Reactome, SIGNOR, Wang, iPTMnet, phosphoELM; PMID 9531288, 8077654]
5. Lck activates Cd79b [HPRD, PhosphoPoint, PhosphoSite, SPIKE, Wang, iPTMnet, phosphoELM; PMID 8077654, 9531288]
6. Ptk2 acts on Cd79b [HPRD, NetPath, PhosphoPoint, SPIKE, Wang; PMID 11389892]
7. Ptpn6 inhibits Cd79b [HPRD, NetPath, Wang; PMID 7539038]
8. Sh2b1 inhibits Cd79b [SIGNOR; PMID 32323266]
9. Zap70 acts on Cd79b [HPRD, NetPath, PhosphoPoint, SPIKE, Wang; PMID 12393534]
10. Signalling regulators without a cited paper, each inhibits Cd79b: Ibtk [Wang]
11. Signalling regulators without a cited paper, each activates Cd79b: Ptprc [Wang]
12. Myc (Myc proto-oncogene protein) induces transcription of Cd79b [DoRothEA-A, HTRI, HTRIdb, RegNetwork, TRED, DoRothEA confidence A; PMID 12695333]
13. Binding partners, no direction known: A0A8I5ZR21 [HINT, IntAct; PMID 25910212, 25416956]; Cd19 [HPRD, NetPath; PMID 9120258, 19155498]; Cd5 [HPRD, NetPath, Wang; PMID 7512031]; Cd79a [BioGRID, HINT, HPRD, NetPath, SPIKE, Wang; PMID 9531288, 35981028, 35981043, 1591006, 8656670, 10933390, 1506682, 19155498, 7512031]; Cd79b [DIP, HINT, IntAct, NetPath; PMID 20696394, 12393534, 1506682, 19155498, 7538118]